One subsystem of EMBL GEMs Coxiella endosymbiont of Amblyomma americanum, a genome-scale metabolic model of Coxiella endosymbiont of Amblyomma americanum: 6 reactions and 1 gene.
The model file names no subsystems; reactions are grouped by the subsystem or pathway that their identifiers have in BiGG, VMH, KEGG or MetaCyc, so a group may be only a fragment of its pathway.

- 2-Oxobutanoate + H+ + Pyruvate => (S)-2-Aceto-2-hydroxybutanoate + CO2 in the cytosol. 2-aceto-2-hydroxybutanoate synthase (EC 2.2.1.6), no gene assigned.
- (S)-2-Aceto-2-hydroxybutanoate + H+ + NADPH <=> (R)-2,3-Dihydroxy-3-methylpentanoate + NADP+ in the cytosol. Ketol-acid reductoisomerase (2-Acetolactate) (EC 1.1.1.86), no gene assigned.
- 2-Oxoglutarate + L-Leucine <=> 4-Methyl-2-oxopentanoate + L-Glutamate in the cytosol. Leucine transaminase (EC 2.6.1.67), no gene assigned.
- H2O + L-Leucine + NAD+ <=> 4-Methyl-2-oxopentanoate + H+ + NADH + Ammonium in the cytosol. L leucine dehydrogenase (EC 1.4.1.9), encoded by WP_039670196.1.
- 2-Oxoglutarate + L-Valine <=> 3-Methyl-2-oxobutanoate + L-Glutamate in the cytosol. Valine transaminase (EC 2.6.1.6), no gene assigned.
- H2O + NAD+ + L-Valine <=> 3-Methyl-2-oxobutanoate + H+ + NADH + Ammonium in the cytosol. Valine dehydrogenase (EC 1.4.1.23, 1.4.1.9), encoded by WP_039670196.1.

Subsystem: Valine, leucine, and isoleucine metabolism